D-alanine biosynthesis in Actinobaculum massiliense ACS-171-V-Col2

Class: Amino-acid biosynthesis. Proteins placed by automatic annotation (unreviewed entries).

Sub-pathway: D-alanine from L-alanine
Step 1 of 1: alanine racemase (EC 5.1.1.1). Genes: HMPREF9233_01311 (K9EV63)
  L-alanine = D-alanine [RHEA:20249]
